A KEGG organism pathway
Organism: Dictyoglomus turgidum (Prokaryotes > Bacteria > Dictyoglomota > Dictyoglomus)
The steps and any description are KEGG's general ones. This genome's genes are matched to them by orthology.

Reactions:
Isocitrate <=> Oxalosuccinate. Isocitrate + NADP+ <=> Oxalosuccinate + NADPH + H+ (R01899, EC 1.1.1.42). Catalysed by isocitrate dehydrogenase: Dtur_0212.
Oxalosuccinate <=> 2-Oxoglutarate. Oxalosuccinate <=> 2-Oxoglutarate + CO2 (R00268, EC 1.1.1.42). Catalysed by isocitrate dehydrogenase: Dtur_0212.
Enzyme N6-(dihydrolipoyl)lysine <=> Enzyme N6-(lipoyl)lysine. Enzyme N6-(dihydrolipoyl)lysine + NAD+ <=> Enzyme N6-(lipoyl)lysine + NADH + H+ (R07618, EC 1.8.1.4). Catalysed by dihydrolipoyl dehydrogenase: Dtur_0515.
2-Oxoglutarate <=> Succinyl-CoA. 2 Reduced ferredoxin + Succinyl-CoA + CO2 + 2 H+ <=> 2 Oxidized ferredoxin + 2-Oxoglutarate + CoA (R01197, EC 1.2.7.11, 1.2.7.3). Catalysed by 2-oxoglutarate/2-oxoacid ferredoxin oxidoreductase subunit alpha: Dtur_1679; 2-oxoglutarate/2-oxoacid ferredoxin oxidoreductase subunit beta: Dtur_1678.
Succinate <=> Fumarate. Quinone + Succinate <=> Hydroquinone + Fumarate (R02164, EC 1.3.5.1). Catalysed by succinate dehydrogenase flavoprotein subunit: Dtur_0445.
Fumarate <=> (S)-Malate. (S)-Malate <=> Fumarate + H2O (R01082, EC 4.2.1.2). Catalysed by fumarate hydratase subunit alpha: Dtur_1341; fumarate hydratase subunit beta: Dtur_1340.
Pyruvate <=> Acetyl-CoA. 2 Reduced ferredoxin + Acetyl-CoA + CO2 + 2 H+ <=> 2 Oxidized ferredoxin + Pyruvate + CoA (R01196, EC 1.2.7.1, 1.2.7.11). Catalysed by pyruvate ferredoxin oxidoreductase alpha subunit: Dtur_0262; pyruvate ferredoxin oxidoreductase beta subunit: Dtur_0263; pyruvate ferredoxin oxidoreductase delta subunit: Dtur_0261; pyruvate ferredoxin oxidoreductase gamma subunit: Dtur_0260; 2-oxoglutarate/2-oxoacid ferredoxin oxidoreductase subunit alpha: Dtur_1679; 2-oxoglutarate/2-oxoacid ferredoxin oxidoreductase subunit beta: Dtur_1678.

Compounds on the reference map, across all species:
Pyruvate; Acetyl-CoA; 2-Oxoglutarate; Oxaloacetate; Succinate; Thiamin diphosphate; Phosphoenolpyruvate; Succinyl-CoA; Fumarate; (S)-Malate; Citrate; Isocitrate; cis-Aconitate; 2-(alpha-Hydroxyethyl)thiamine diphosphate; Oxalosuccinate; 3-Carboxy-1-hydroxypropyl-ThPP; Enzyme N6-(lipoyl)lysine; Enzyme N6-(dihydrolipoyl)lysine; [Dihydrolipoyllysine-residue succinyltransferase] S-succinyldihydrolipoyllysine; [Dihydrolipoyllysine-residue acetyltransferase] S-acetyldihydrolipoyllysine

The pathway described above: Citrate cycle (TCA cycle) - Dictyoglomus turgidum
KEGG pathway dtu00020
Class: Metabolism > Carbohydrate metabolism

The citrate cycle (TCA cycle, Krebs cycle) is an important aerobic pathway for the final steps of the oxidation of carbohydrates and fatty acids. The cycle starts with acetyl-CoA, the activated form of acetate, derived from glycolysis and pyruvate oxidation for carbohydrates and from beta oxidation of fatty acids. The two-carbon acetyl group in acetyl-CoA is transferred to the four-carbon compound of oxaloacetate to form the six-carbon compound of citrate. In a series of reactions two carbons in citrate are oxidized to CO2 and the reaction pathway supplies NADH for use in the oxidative phosphorylation and other metabolic processes. The pathway also supplies important precursor metabolites including 2-oxoglutarate. At the end of the cycle the remaining four-carbon part is transformed back to oxaloacetate. According to the genome sequence data, many organisms seem to lack genes for the full cycle, but contain genes for specific segments.

Modules complete in this genome:
Pyruvate oxidation, pyruvate => acetyl-CoA (M00307)

Related pathways:
Glycolysis / Gluconeogenesis; Ascorbate and aldarate metabolism; Fatty acid biosynthesis; Oxidative phosphorylation; Arginine biosynthesis; Alanine, aspartate and glutamate metabolism; Valine, leucine and isoleucine degradation; Tyrosine metabolism; D-Amino acid metabolism; Glyoxylate and dicarboxylate metabolism
